Organism: Nocardiopsis gilva YIM 90087. Proteins placed by automatic annotation (unreviewed entries).

Sub-pathway: L-seryl-tRNA(Sec) from L-serine and tRNA(Sec)
Step 1 of 1: serine--tRNA ligase (EC 6.1.1.11). Genes: serS (CDO52_02590, A0A223SCW4)
  tRNA(Sec) + L-serine + ATP = L-seryl-tRNA(Sec) + AMP + diphosphate + H(+) [RHEA:42580]
  tRNA(Ser) + L-serine + ATP = L-seryl-tRNA(Ser) + AMP + diphosphate + H(+) [RHEA:12292]

Pathway: selenocysteinyl-tRNA(Sec) biosynthesis (aminoacyl-trna biosynthesis) in Nocardiopsis gilva YIM 90087.
